glycine biosynthesis I

Organism: Synechococcus elongatus PCC 7942
Source: SynelCyc 26.5
This pathway was predicted computationally in this organism.

Steps:
1. L-serine + a tetrahydrofolate <=> glycine + a 5,10-methylenetetrahydrofolate + H2O (EC 2.1.2.1; GLYOHMETRANS-RXN)
   enzyme: Glycine hydroxymethyltransferase, encoded by glyA (SYNPCC7942_0282); located in cytosol

Genes (1): glyA

Identifier: GLYSYN-PWY
Pathway class: Glycine Biosynthesis
Part of: superpathway of L-serine and glycine biosynthesis I
Evidence: computational
